Detoxification

Organism: Zoysia japonica
Source: Plant Reactome R-ZJA-9613003

Inferred computationally, by protein orthology, from the curated rice pathway; names of forms and residue numbers follow that pathway's proteins.

Part of: Metabolism and regulation
Contains the pathways:
- Reactive oxygen species (ROS) homeostasis

Members (sub-pathways included) (12): Zjn_sc00002.1.g10000.1.sm.mkhc, Zjn_sc00003.1.g00540.1.sm.mkhc, Zjn_sc00005.1.g00750.1.sm.mkhc, Zjn_sc00011.1.g02590.1.sm.mkhc, Zjn_sc00012.1.g03380.1.sm.mkhc, Zjn_sc00015.1.g08080.1.sm.mkhc, Zjn_sc00029.1.g05090.1.sm.mkhc, Zjn_sc00049.1.g00260.1.sm.mk, Zjn_sc00075.1.g01060.1.sm.mk, Zjn_sc00075.1.g01070.1.sm.mkhc, Zjn_sc00078.1.g03310.1.sm.mkhc, Zjn_sc00106.1.g01960.1.am.mk
Oryza sativa Japonica Group genes: CPK13, CPK5, RBOHE, RBOHF